Catabolism of salicylate esters (SalAR Operon activation) (SMP0538629)

Organism: Bacteroides ovatus ATCC 8483
Category: Metabolite Pathway / Metabolic
Propagated by homology from SMP0290493

Description:
The salAR operon in Acinetobacter sp. strain ADP1 is a sophisticated regulatory unit that plays a crucial role in the catabolism of salicylate, a compound that can originate from sources such as ethyl salicylate. When the concentration of salicylate in the environment reaches a high level, it acts as an inducer for the regulatory protein SalR. Upon its activation, SalR binds to the promoter region of the salAR operon, initiating the transcription of its genes. This process primarily enhances the expression of salA, which encodes salicylate hydroxylase. This enzyme catalyzes the conversion of salicylate into catechol, an important metabolic intermediate. Once produced, catechol is further processed by the catBCIJFD operon, which is integral to the subsequent degradation pathway. This operon facilitates the transformation of catechol into 3-Oxoadipate , which is then broken down into succinate. Succinate is a pivotal component that enters the tricarboxylic acid (TCA) cycle, thereby contributing to the organism’s energy production. Through this metabolic route, Acinetobacter sp. strain ADP1 not only efficiently utilizes salicylate and its derivatives as carbon sources but also integrates the breakdown products into its broader energy-generating pathways. This seamless transition from salicylate to catechol and subsequently to succinate underscores the intricacy and efficiency of metabolic regulation in responses to environmental cues, illustrating the organism's ability to adapt to diverse substrates and optimize its energy yield.

Compounds and other labels in the diagram:
Catechol; NAD; NADH; Oxygen; Promoter; Salicylic acid; Water